Pathway: Oxidative phosphorylation - Momordica charantia (bitter melon)
KEGG pathway mcha00190
Organism: Momordica charantia (bitter melon) (Eukaryotes > Plants > Eudicots > Cucumber family)
Derived from the reference map by orthology, which does not show that the pathway is active here.
Class: Metabolism > Energy metabolism

Reactions
- Succinate + Quinone => Fumarate + Hydroquinone. Quinone + Succinate <=> Hydroquinone + Fumarate (R02164, EC 1.3.5.1). Catalysed by succinate dehydrogenase (ubiquinone) flavoprotein subunit: SDH1-1 (111008239); succinate dehydrogenase (ubiquinone) iron-sulfur subunit: SDH2-3 (111008137), 111021478.
- Ubiquinone + NADH + H+ => Ubiquinol + NAD+. Ubiquinone + NADH + H+ + 4 H+ <=> Ubiquinol + NAD+ + 4 H+ (R11945, EC 7.1.1.2). Catalysed by NADH-ubiquinone oxidoreductase chain 2: 111025687; NADH dehydrogenase (ubiquinone) Fe-S protein 1: EMB1467 (111013230); NADH dehydrogenase (ubiquinone) Fe-S protein 7: 111008644; NADH dehydrogenase (ubiquinone) Fe-S protein 8: 111007833; NADH dehydrogenase (ubiquinone) flavoprotein 1: CI51 (111004804); NADH dehydrogenase (ubiquinone) flavoprotein 2: 111020992; NAD(P)H-quinone oxidoreductase subunit 1: ndhA (36165302); NAD(P)H-quinone oxidoreductase subunit 2: ndhB (36165280), ndhB (36165317); NAD(P)H-quinone oxidoreductase subunit 3: ndhC (36165235); NAD(P)H-quinone oxidoreductase subunit 4: ndhD (36165297); NAD(P)H-quinone oxidoreductase subunit 4L: ndhE (36165299); NAD(P)H-quinone oxidoreductase subunit 5: ndhF (36165293); NAD(P)H-quinone oxidoreductase subunit 6: ndhG (36165300); NAD(P)H-quinone oxidoreductase subunit H: ndhH (36165303); NAD(P)H-quinone oxidoreductase subunit I: ndhI (36165301); NAD(P)H-quinone oxidoreductase subunit J: ndhJ (36165234); NAD(P)H-quinone oxidoreductase subunit K: ndhK (36165232).
- Ubiquinone + Succinate <=> Ubiquinol + Fumarate (R13223, EC 1.3.5.1). Catalysed by succinate dehydrogenase (ubiquinone) flavoprotein subunit: SDH1-1; succinate dehydrogenase (ubiquinone) iron-sulfur subunit: SDH2-3, 111021478.

Other genes on the map
- 111004639: NADH dehydrogenase [ubiquinone] iron-sulfur protein 4, mitochondrial-like [K03937]
- FRO1 (111005430): NADH dehydrogenase [ubiquinone] iron-sulfur protein 4, mitochondrial [K03937]
- 111022414: NADH dehydrogenase [ubiquinone] iron-sulfur protein 5-B-like [K03938]
- 111017141: NADH dehydrogenase [ubiquinone] iron-sulfur protein 6, mitochondrial [K03939]
- 111023187: NADH dehydrogenase [ubiquinone] 1 alpha subcomplex subunit 1 [K03945]
- 111020121: NADH dehydrogenase [ubiquinone] 1 alpha subcomplex subunit 2 [K03946]
- 111011683: probable NADH dehydrogenase [ubiquinone] 1 alpha subcomplex subunit 5, mitochondrial [K03949]
- 111010212: NADH dehydrogenase [ubiquinone] 1 alpha subcomplex subunit 6 [K03950]
- 111009549: NADH dehydrogenase [ubiquinone] 1 alpha subcomplex subunit 8-B [K03952]
- 111024199: NADH dehydrogenase [ubiquinone] 1 alpha subcomplex subunit 9, mitochondrial [K03953]
- MTACP3 (111012616): acyl carrier protein 3, mitochondrial isoform X1 [K03955]
- MTACP-1 (111016005): acyl carrier protein 1, mitochondrial [K03955]
- MTACP2 (111023875): acyl carrier protein 2, mitochondrial [K03955]
- 111026004: probable NADH dehydrogenase [ubiquinone] 1 alpha subcomplex subunit 12 [K11352]
- MEE4 (111009806): NADH dehydrogenase [ubiquinone] 1 alpha subcomplex subunit 13-B [K11353]
- 111025235: NADH dehydrogenase [ubiquinone] 1 beta subcomplex subunit 7 [K03963]
- CIB22 (111015377): NADH dehydrogenase [ubiquinone] 1 beta subcomplex subunit 9 [K03965]
- 111008891: NADH dehydrogenase [ubiquinone] 1 beta subcomplex subunit 10-B [K03966]
- NDB3 (111010919): external alternative NAD(P)H-ubiquinone oxidoreductase B3, mitochondrial [K03885; EC 1.6.5.9]
- 111011195: external alternative NAD(P)H-ubiquinone oxidoreductase B2, mitochondrial-like isoform X1 [K03885; EC 1.6.5.9]
- 111012274: internal alternative NAD(P)H-ubiquinone oxidoreductase A2, mitochondrial-like [K03885; EC 1.6.5.9]
- NDB1 (111016845): external alternative NAD(P)H-ubiquinone oxidoreductase B1, mitochondrial isoform X1 [K03885; EC 1.6.5.9]
- 111017079: internal alternative NAD(P)H-ubiquinone oxidoreductase A1, mitochondrial-like [K03885; EC 1.6.5.9]
- 111011857: cytochrome b-c1 complex subunit Rieske-4, mitochondrial-like [K00411; EC 7.1.1.8]
- 111011937: cytochrome b-c1 complex subunit Rieske-4, mitochondrial-like [K00411; EC 7.1.1.8]
- 111008263: cytochrome c1-2, heme protein, mitochondrial [K00413]
- 111017759: cytochrome b-c1 complex subunit 6 [K00416]
- 111005595: cytochrome b-c1 complex subunit 7-2 [K00417]
- 111005248: cytochrome b-c1 complex subunit 9-like [K00419]
- 111005324: cytochrome b-c1 complex subunit 9-like [K00419]
- 111014251: cytochrome b-c1 complex subunit 9-like [K00419]
- COX10 (111016032): protoheme IX farnesyltransferase, mitochondrial [K02257; EC 2.5.1.141]
- 111018435: uncharacterized protein LOC111018435 [K02261]
- 111021105: cytochrome c oxidase subunit 5b-2, mitochondrial-like [K02265]
- 111021124: cytochrome c oxidase subunit 5b-2, mitochondrial-like [K02265]
- 111008246: cytochrome c oxidase subunit 6a, mitochondrial [K02266]
- 111004921: cytochrome c oxidase subunit 6b-1-like [K02267]
- 111020894: cytochrome c oxidase subunit 6b-2 [K02267]
- 111008471: cytochrome c oxidase assembly protein COX11, mitochondrial [K02258]
- COX15 (111012836): cytochrome c oxidase assembly protein COX15 [K02259; EC 1.17.99.9]
- 111012862: cytochrome c oxidase copper chaperone 1-like [K02260]
- 111024436: cytochrome c [K08738]
- atpA (36165204): ATP synthase CF1 alpha subunit [K02111; EC 7.1.2.2, 7.2.2.1]
- atpB (36165239): ATP synthase CF1 beta subunit [K02112; EC 7.1.2.2, 7.2.2.1]
- 111010801: ATP synthase gamma chain, chloroplastic [K02115]
- 111012373: ATP synthase gamma chain, chloroplastic-like [K02115]
- 111016400: ATP synthase delta chain, chloroplastic [K02113]
- atpE (36165238): ATP synthase CF1 epsilon subunit [K02114]
- atpI (36165207): ATP synthase CF0 [K02108]
- PDE334 (111004643): ATP synthase subunit b', chloroplastic [K02109]
- atpF (36165205): ATP synthase CF0 [K02109]
- atpH (36165206): ATP synthase CF0 [K02110]

Modules complete in this genome
- NAD(P)H:quinone oxidoreductase, chloroplasts and cyanobacteria (M00145)
- F-type ATPase, prokaryotes and chloroplasts (M00157)
